Path2Models BMID000000140952: Aminoacyl-tRNA biosynthesis
Organism: Desulfotomaculum kuznetsovii (strain DSM 6115 / VKM B-1805 / 17)
27 reactions and 49 genes.
The model assigns no subsystems; reactions are grouped by the KEGG pathway of their KEGG reaction, so a group may be only a fragment of its pathway. Arrows are two-way because the pipeline did not curate directions.

1. selenophosphate:L-seryl-tRNASec selenium transferase (MNXR55909_i), EC 2.9.1.1
   H(+) + phosphate + L-selenocysteinyl-tRNA(Sec) ⇌ selenophosphate + L-seryl-tRNA(Sec)  (intracellular)
   Genes: Desku_1547 or MetaCyc_GHV4_1583_MONOMER

2. L-serine:tRNASec ligase (AMP-forming) (MNXR60695_i), EC 6.1.1.11
   H(+) + ATP + L-serine + tRNA(Sec) ⇌ diphosphate(3-) + AMP + L-seryl-tRNA(Sec)  (intracellular)
   Genes: Desku_0012 or MetaCyc_GHV4_15_MONOMER

3. L-Isoleucine:tRNA(Ile) ligase (AMP-forming) (MNXR48610_i), EC 6.1.1.5
   H(+) + diphosphate(3-) + AMP + L-isoleucyl-tRNA(Ile) ⇌ L-isoleucine zwitterion + ATP + tRNA(Ile)  (intracellular)
   Genes: Desku_1190 or MetaCyc_GHV4_1220_MONOMER

4. L-Histidine:tRNA(His) ligase (AMP-forming) (MNXR48609_i), EC 6.1.1.21
   H(+) + diphosphate(3-) + AMP + L-histidyl-tRNA(His) ⇌ L-histidine zwitterion + ATP + tRNA(His)  (intracellular)
   Genes: Desku_2052 or MetaCyc_GHV4_2090_MONOMER

5. L-Phenylalanine:tRNA(Ala) ligase (AMP-forming) (MNXR48614_i), EC 6.1.1.20
   H(+) + diphosphate(3-) + AMP + L-phenylalanyl-tRNA(Phe) ⇌ ATP + tRNA(Phe) + L-phenylalanine  (intracellular)
   Genes: Desku_0645 or Desku_0646 or MetaCyc_GHV4_664_MONOMER or MetaCyc_GHV4_665_MONOMER

6. L-Arginine:tRNA(Arg) ligase (AMP-forming) (MNXR48603_i), EC 6.1.1.19
   2 H(+) + diphosphate(3-) + AMP + Arg-tRNA(Arg) ⇌ ATP + L-argininium(1+) + tRNA(Arg)  (intracellular)
   Genes: Desku_3468 or MetaCyc_GHV4_3521_MONOMER

7. L-Cysteine:tRNA(Cys) ligase (AMP-forming) (MNXR55176_i), EC 6.1.1.16
   H(+) + ATP + L-cysteine zwitterion + tRNA(Cys) ⇌ diphosphate(3-) + AMP + L-cysteinyl-tRNA(Cys)  (intracellular)
   Genes: Desku_3142 or MetaCyc_GHV4_3192_MONOMER

8. glycine:tRNA(Gly) ligase (AMP-forming) (MNXR48608_i), EC 6.1.1.14
   H(+) + diphosphate(3-) + AMP + glycyl-tRNA(Gly) ⇌ glycine + ATP + tRNA(Gly)  (intracellular)
   Genes: Desku_2618 or Desku_2619 or MetaCyc_GHV4_2663_MONOMER or MetaCyc_GHV4_2664_MONOMER

9. L-Aspartate:tRNA(Asp) ligase (AMP-forming) (MNXR55086_i), EC 6.1.1.12, 6.1.1.23
   ATP + L-aspartate(1-) + tRNA(Asp) ⇌ diphosphate(3-) + AMP + L-aspartyl-tRNA(Asn)  (intracellular)
   Genes: Desku_2051 or MetaCyc_GHV4_2089_MONOMER

10. Asp-tRNA(Asn):L-glutamine amido-ligase (ADP-forming) (MNXR36000_i), EC 6.3.5.6
   H2O + ATP + L-glutamine zwitterion + L-aspartyl-tRNA(Asn) ⇌ 2 H(+) + ADP + L-glutamate + Asn-tRNA(Asn) + phosphate  (intracellular)
   Genes: Desku_1681 or Desku_1682 or Desku_1683 or MetaCyc_GHV4_1719_MONOMER

11. L-Asparagine:tRNA(Asn) ligase (AMP-forming) (MNXR48605_i), EC 6.1.1.22
   H(+) + diphosphate(3-) + AMP + Asn-tRNA(Asn) ⇌ L-asparagine zwitterion + ATP + tRNA(Asn)  (intracellular)

12. L-Aspartate:tRNAAsp ligase (AMP-forming) (MNXR48604_i), EC 6.1.1.-, 6.1.1.23
   ATP + L-aspartate(1-) + tRNA(Asn) ⇌ diphosphate(3-) + AMP + L-aspartyl-tRNA(Asn)  (intracellular)

13. L-Serine:tRNA(Ser) ligase (AMP-forming) (MNXR48615_i), EC 6.1.1.11
   H(+) + diphosphate(3-) + AMP + L-seryl-tRNA(Ser) ⇌ ATP + L-serine + tRNA(Ser)  (intracellular)
   Genes: Desku_0012 or MetaCyc_GHV4_15_MONOMER

14. L-Methionine:tRNAMet ligase (AMP-forming) (MNXR48613_i), EC 6.1.1.10
   H(+) + diphosphate(3-) + AMP + Met-tRNA(Met) ⇌ ATP + L-methionine zwitterion + tRNA(Met)  (intracellular)
   Genes: Desku_0043 or MetaCyc_GHV4_53_MONOMER

15. L-Valine:tRNAVal ligase (AMP-forming) (MNXR50045_i), EC 6.1.1.9
   H(+) + diphosphate(3-) + AMP + L-valyl-tRNA(Val) ⇌ L-valine zwitterion + ATP + tRNA(Val)  (intracellular)
   Genes: Desku_0403 or MetaCyc_GHV4_414_MONOMER

16. L-Alanine:tRNA(Ala) ligase (AMP-forming) (MNXR39686_i), EC 6.1.1.7
   H(+) + diphosphate(3-) + AMP + Ala-tRNA(Ala) ⇌ ATP + L-alanine zwitterion + tRNA(Ala)  (intracellular)
   Genes: Desku_2025 or MetaCyc_GHV4_2062_MONOMER

17. L-Lysine:tRNALys ligase (AMP-forming) (MNXR55679_i), EC 6.1.1.6
   H(+) + ATP + L-lysinium(1+) + MNXM95609 ⇌ diphosphate(3-) + AMP + L-lysyl-tRNA(Lys)  (intracellular)
   Genes: Desku_3195 or MetaCyc_GHV4_3246_MONOMER

18. L-Leucine:tRNA(Leu) ligase (AMP-forming) (MNXR48611_i), EC 6.1.1.4
   H(+) + diphosphate(3-) + AMP + Leu-tRNA(Leu) ⇌ L-leucine zwitterion + ATP + tRNA(Leu)  (intracellular)
   Genes: Desku_0441 or MetaCyc_GHV4_453_MONOMER

19. L-Threonine:tRNA(Thr) ligase (AMP-forming) (MNXR48616_i), EC 6.1.1.3
   H(+) + diphosphate(3-) + AMP + L-threonyl-tRNA(Thr) ⇌ L-threonine zwitterion + ATP + tRNA(Thr)  (intracellular)
   Genes: Desku_0638 or MetaCyc_GHV4_657_MONOMER

20. L-Tryptophan -tRNA(Trp) ligase (AMP-forming) (MNXR48617_i), EC 6.1.1.2
   H(+) + diphosphate(3-) + AMP + L-tryptophyl-tRNA(Trp) ⇌ ATP + tRNA(Trp) + L-tryptophan zwitterion  (intracellular)
   Genes: Desku_1869 or MetaCyc_GHV4_1906_MONOMER

21. L-Tyrosine:tRNA(Tyr) ligase (AMP-forming) (MNXR39679_i), EC 6.1.1.1
   H(+) + diphosphate(3-) + AMP + L-tyrosyl-tRNA(Tyr) ⇌ ATP + L-tyrosine zwitterion + tRNA(Tyr)  (intracellular)
   Genes: Desku_0659 or MetaCyc_GHV4_678_MONOMER

22. L-proline:tRNA(Pro) ligase (AMP-forming) (MNXR39691_i), EC 6.1.1.15
   H(+) + diphosphate(3-) + AMP + L-prolyl-tRNA(Pro) ⇌ L-proline + ATP + tRNA(Pro)  (intracellular)
   Genes: Desku_2550 or MetaCyc_GHV4_2591_MONOMER

23. L-Glutamate:tRNA(Gln) ligase (AMP-forming) (MNXR59509_i), EC 6.1.1.24
   H(+) + ATP + tRNA(Gln) + L-glutamate ⇌ diphosphate(3-) + AMP + L-glutamyl-tRNA(Glu)  (intracellular)
   Genes: Desku_3144 or MetaCyc_GHV4_3194_MONOMER

24. Glu-tRNA(Gln):L-glutamine amido-ligase(ADP-forming) (MNXR59559_i), EC 6.3.5.7
   H2O + ATP + L-glutamine zwitterion + L-glutamyl-tRNA(Glu) ⇌ 2 H(+) + ADP + L-glutamate + Gln-tRNA(Gln) + phosphate  (intracellular)
   Genes: Desku_1681 or Desku_1682 or Desku_1683 or MetaCyc_GHV4_1718_MONOMER or MetaCyc_GHV4_1719_MONOMER or MetaCyc_GHV4_1720_MONOMER

25. L-Glutamine:tRNA(Gln) ligase (AMP-forming) (MNXR35885_i), EC 6.1.1.18
   H(+) + diphosphate(3-) + AMP + Gln-tRNA(Gln) ⇌ ATP + L-glutamine zwitterion + tRNA(Gln)  (intracellular)

26. L-glutamate:tRNA(Glu) ligase (AMP-forming) (MNXR48752_i), EC 6.1.1.17, 6.1.1.24
   ATP + L-glutamate + tRNA(Glu) ⇌ diphosphate(3-) + AMP + L-glutamyl-tRNA(Glu)  (intracellular)
   Genes: Desku_3144 or MetaCyc_GHV4_3194_MONOMER

27. 10-Formyltetrahydrofolate:L-methionyl-tRNA N-formyltransferase (MNXR55425_i), EC 2.1.2.9
   (6S)-5,6,7,8-tetrahydrofolate + N-formylmethionyl-tRNA(fMet) ⇌ 10-formyltetrahydrofolate(2-) + Met-tRNA(Met)  (intracellular)
   Genes: Desku_1313